Pentose phosphate pathway in Pisolithus tinctorius Marx 270

Class: Carbohydrate degradation. Proteins placed by automatic annotation (unreviewed entries).

Sub-pathway: D-ribose 5-phosphate from D-ribulose 5-phosphate (non-oxidative stage)
Step 1 of 1: ribose-5-phosphate isomerase (EC 5.3.1.6). Genes: M404DRAFT_13187 (A0A0C3PSC0)
  aldehydo-D-ribose 5-phosphate = D-ribulose 5-phosphate [RHEA:14657]

Sub-pathway: D-glyceraldehyde 3-phosphate and beta-D-fructose 6-phosphate from D-ribose 5-phosphate and D-xylulose 5-phosphate (non-oxidative stage)
Step 2 of 3: transaldolase (EC 2.2.1.2). Genes: M404DRAFT_121614 (A0A0C3KWS2), M404DRAFT_1000271 (A0A0C3PAU0), M404DRAFT_141276 (A0A0C3PBL6)
  D-sedoheptulose 7-phosphate + D-glyceraldehyde 3-phosphate = D-erythrose 4-phosphate + beta-D-fructose 6-phosphate [RHEA:17053]

Sub-pathway: D-ribulose 5-phosphate from D-glucose 6-phosphate (oxidative stage)
Step 2 of 3: 6-phosphogluconolactonase (EC 3.1.1.31). Genes: M404DRAFT_148190 (A0A0C3JYJ4)
  6-phospho-D-glucono-1,5-lactone + H2O = 6-phospho-D-gluconate + H(+) [RHEA:12556]
Step 3 of 3: phosphogluconate dehydrogenase (NADP(+)-dependent, decarboxylating) (EC 1.1.1.44). Genes: M404DRAFT_1002320 (A0A0C3JY29)
  6-phospho-D-gluconate + NADP(+) = D-ribulose 5-phosphate + CO2 + NADPH [RHEA:10116]

Sub-pathway: D-xylulose 5-phosphate from D-ribulose 5-phosphate (non-oxidative stage)
Step 1 of 1: ribulose-phosphate 3-epimerase (EC 5.1.3.1). Genes: M404DRAFT_134268 (A0A0C3JH24)
  D-ribulose 5-phosphate = D-xylulose 5-phosphate [RHEA:13677]

Not placed at a step:
Other members. Genes: M404DRAFT_994810 (A0A0C3PBP4)
